Pkp4
Organism: Mus musculus (translated from human by orthology)
Evidence: text mining, prediction, high-throughput screens or automatic expansion of pathway diagrams; not curated as such by hand
Identifier: Q68FH0
Protein name: Plakophilin-4

Text-mined or predicted regulation:
1. Abl1 (Tyrosine-protein kinase ABL1) acts on Pkp4 [NetworKIN; PMID 17570479]
2. Cdk1 (Cyclin-dependent kinase 1) acts on Pkp4 [NetworKIN; PMID 17570479]
3. Cdk2 (Cyclin-dependent kinase 2) acts on Pkp4 [NetworKIN; PMID 17570479]
4. Mapk14 (Mitogen-activated protein kinase 14) acts on Pkp4 [NetworKIN; PMID 17570479]
5. Prkcb (Protein kinase C beta type) acts on Pkp4 [NetworKIN; PMID 17570479]
6. Rps6ka3 (Ribosomal protein S6 kinase alpha-3) acts on Pkp4 [NetworKIN; PMID 17570479]
7. Transcription factors without a cited paper, each regulates transcription of Pkp4: Arid2, Cebpb, Cebpg, Foxa2, Gata1, Maff, Mafg, Mafk, Myod1, Pdx1, Runx2, Tead2, Tead4, Zfp217 [ReMap, DoRothEA confidence D]; Cebpa, Ctcf, Egr1, Fos, Gata2, Gata3, Hnf4a, Mitf, Prdm14, Runx1, Stat1 [PAZAR, DoRothEA confidence D]; E2f1 [JASPAR, PAZAR, ReMap, DoRothEA confidence B]; Esr1, Foxa1, Tfap2c [PAZAR, ReMap, DoRothEA confidence B]; Nr5a2 [ARACNe-GTEx, ReMap, DoRothEA confidence C]
8. Phosphorylation at Ser335 by Cdk2 [KEA; PMID 17570479]; Mapk14 [KEA; PMID 17570479]; Prkcb [KEA; PMID 17570479]
9. Phosphorylation at Ser336 by Cdk2 [KEA; PMID 17570479]; Mapk14 [KEA; PMID 17570479]; Prkcb [KEA; PMID 17570479]
10. Phosphorylation at Tyr477 by Abl1 [KEA; PMID 17570479]
11. Phosphorylation at Ser511 by Rps6ka3 [KEA; PMID 17570479]
12. Phosphorylation at Ser514 by Rps6ka3 [KEA; PMID 17570479]